Toluene degradation - Prodigiosinella confusarubida ATCC 39006
KEGG pathway sera00623
Organism: Prodigiosinella confusarubida ATCC 39006 (Prokaryotes > Bacteria > Enterobacteria > Prodigiosinella)
Derived from the reference map by orthology, which does not show that the pathway is active here.
Class: Metabolism > Xenobiotics biodegradation and metabolism

[Reactions]
* 3-Cresol => 2,3-Dihydroxytoluene. 3-Cresol + Oxygen + NADPH + H+ <=> 2,3-Dihydroxytoluene + NADP+ + H2O (R03566, EC 1.14.13.7). Catalysed by phenol 2-monooxygenase (NADPH): Ser39006_020420.
* 3-Chloro-2-methyldienelactone => 3-Chloro-2-methylmaleylacetate. 3-Chloro-2-methyldienelactone + H2O <=> 3-Chloro-2-methylmaleylacetate (R09220, EC 3.1.1.45). Catalysed by carboxymethylenebutenolidase: Ser39006_001955.
* 2-Chloro-5-methyl-cis-dienelactone => 2-Chloro-5-methylmaleylacetate. 2-Chloro-5-methyl-cis-dienelactone + H2O <=> 2-Chloro-5-methylmaleylacetate (R09222, EC 3.1.1.45). Catalysed by carboxymethylenebutenolidase: Ser39006_001955.
